A KEGG organism pathway
Organism: Caldicellulosiruptor acetigenus 6A (Prokaryotes > Bacteria > other Bacillota > Caldicellulosiruptor)
Genes are placed on KEGG's reference pathway by orthology. The organism may not use every step.

## Reaction sequence 1
Step 1: Oxaloacetate + Acetyl-CoA <=> Citrate. Citrate + CoA <=> Acetyl-CoA + H2O + Oxaloacetate (R00351, EC 2.3.3.3). Catalysed by citrate (Re)-synthase: Calla_0210, Calla_1186, Calla_1202.
Step 2: Citrate <=> Isocitrate. Citrate <=> cis-Aconitate + H2O (R01325, EC 4.2.1.3). Catalysed by aconitate hydratase: Calla_1184. Then: Isocitrate <=> cis-Aconitate + H2O (R01900, EC 4.2.1.3). Catalysed by aconitate hydratase: Calla_1184. Alternatively: Citrate <=> Isocitrate (R01324, EC 4.2.1.3). Catalysed by aconitate hydratase: Calla_1184.
Step 3: Isocitrate <=> 2-Oxoglutarate. Isocitrate + NAD+ <=> 2-Oxoglutarate + CO2 + NADH + H+ (R00709, EC 1.1.1.41). Catalysed by isocitrate dehydrogenase (NAD+): Calla_1183.

## Reaction sequence 2 (genes listed for only part of it)
Step 1: Acetyl-CoA + Oxaloacetate <=> Citrate. Reaction R00351 (Calla_0210, Calla_1186, Calla_1202), as in step 1 of reaction sequence 1.
Step 2: Citrate <=> Isocitrate. Reaction R01325 (Calla_1184), as in step 2 of reaction sequence 1. Then: Reaction R01900 (Calla_1184), as in step 2 of reaction sequence 1. Alternatively: Reaction R01324 (Calla_1184), as in step 2 of reaction sequence 1.
Step 3: Isocitrate <=> 2-Oxoglutarate. Reaction R00709 (Calla_1183), as in step 3 of reaction sequence 1.
Step 4: 2-Oxoglutarate + Enzyme N6-(lipoyl)lysine => [Dihydrolipoyllysine-residue succinyltransferase] S-succinyldihydrolipoyllysine. Reaction R00621 then R03316 or R01700. No gene is listed for this step.
Step 5: [Dihydrolipoyllysine-residue succinyltransferase] S-succinyldihydrolipoyllysine <=> Succinyl-CoA + Enzyme N6-(dihydrolipoyl)lysine. Reaction R02570. No gene is listed for this step.
Step 6: Enzyme N6-(dihydrolipoyl)lysine <=> Enzyme N6-(lipoyl)lysine. Reaction R07618. No gene is listed for this step.
Alternative to steps 4-5: 2-Oxoglutarate <=> Succinyl-CoA. 2 Reduced ferredoxin + Succinyl-CoA + CO2 + 2 H+ <=> 2 Oxidized ferredoxin + 2-Oxoglutarate + CoA (R01197, EC 1.2.7.11, 1.2.7.3). Catalysed by 2-oxoglutarate/2-oxoacid ferredoxin oxidoreductase subunit alpha: Calla_0514; 2-oxoglutarate/2-oxoacid ferredoxin oxidoreductase subunit beta: Calla_0515; 2-oxoglutarate ferredoxin oxidoreductase subunit delta: Calla_0513; 2-oxoglutarate ferredoxin oxidoreductase subunit gamma: Calla_0516.
Step 7: Succinyl-CoA <=> Succinate. Reaction R00405 or R00432 or R00727 or R10343. No gene is listed for this step.
Step 8: Succinate <=> Fumarate. Reaction R02164. No gene is listed for this step.
Step 9: Fumarate <=> (S)-Malate. (S)-Malate <=> Fumarate + H2O (R01082, EC 4.2.1.2). Catalysed by fumarate hydratase subunit alpha: Calla_2471; fumarate hydratase subunit beta: Calla_1210.
Step 10: (S)-Malate => Oxaloacetate. Reaction R00342 or R00361. No gene is listed for this step.

## Further reactions
Pyruvate <=> Acetyl-CoA. 2 Reduced ferredoxin + Acetyl-CoA + CO2 + 2 H+ <=> 2 Oxidized ferredoxin + Pyruvate + CoA (R01196, EC 1.2.7.1, 1.2.7.11). Catalysed by pyruvate ferredoxin oxidoreductase alpha subunit: Calla_1121, Calla_1720; pyruvate ferredoxin oxidoreductase beta subunit: Calla_1719; pyruvate ferredoxin oxidoreductase delta subunit: Calla_1721; pyruvate ferredoxin oxidoreductase gamma subunit: Calla_1122, Calla_1722; 2-oxoglutarate/2-oxoacid ferredoxin oxidoreductase subunit alpha: Calla_0514; 2-oxoglutarate/2-oxoacid ferredoxin oxidoreductase subunit beta: Calla_0515.

## Compounds on the reference map, across all species
Pyruvate; Acetyl-CoA; 2-Oxoglutarate; Oxaloacetate; Succinate; Thiamin diphosphate; Phosphoenolpyruvate; Succinyl-CoA; Fumarate; (S)-Malate; Citrate; Isocitrate; cis-Aconitate; 2-(alpha-Hydroxyethyl)thiamine diphosphate; Oxalosuccinate; 3-Carboxy-1-hydroxypropyl-ThPP; Enzyme N6-(lipoyl)lysine; Enzyme N6-(dihydrolipoyl)lysine; [Dihydrolipoyllysine-residue succinyltransferase] S-succinyldihydrolipoyllysine; [Dihydrolipoyllysine-residue acetyltransferase] S-acetyldihydrolipoyllysine

The pathway described above: Citrate cycle (TCA cycle) - Caldicellulosiruptor acetigenus 6A
KEGG pathway clc00020
Class: Metabolism > Carbohydrate metabolism

The citrate cycle (TCA cycle, Krebs cycle) is an important aerobic pathway for the final steps of the oxidation of carbohydrates and fatty acids. The cycle starts with acetyl-CoA, the activated form of acetate, derived from glycolysis and pyruvate oxidation for carbohydrates and from beta oxidation of fatty acids. The two-carbon acetyl group in acetyl-CoA is transferred to the four-carbon compound of oxaloacetate to form the six-carbon compound of citrate. In a series of reactions two carbons in citrate are oxidized to CO2 and the reaction pathway supplies NADH for use in the oxidative phosphorylation and other metabolic processes. The pathway also supplies important precursor metabolites including 2-oxoglutarate. At the end of the cycle the remaining four-carbon part is transformed back to oxaloacetate. According to the genome sequence data, many organisms seem to lack genes for the full cycle, but contain genes for specific segments.

## Modules complete in this genome
Citrate cycle, first carbon oxidation, oxaloacetate => 2-oxoglutarate (M00010)
Pyruvate oxidation, pyruvate => acetyl-CoA (M00307)

## Related pathways
Glycolysis / Gluconeogenesis; Fatty acid biosynthesis; Oxidative phosphorylation; Arginine biosynthesis; Alanine, aspartate and glutamate metabolism; Valine, leucine and isoleucine degradation; Tyrosine metabolism; D-Amino acid metabolism; Glyoxylate and dicarboxylate metabolism
